Organism: Methanobrevibacter ruminantium M1. Proteins placed by automatic annotation (unreviewed entries).

Member: dTDP-4-dehydrorhamnose 3,5-epimerase (EC 5.1.3.13). Genes: rfbC1 (mru_0109, D3DYP1), rfbC2 (mru_1061, D3E301)
  dTDP-4-dehydro-6-deoxy-alpha-D-glucose = dTDP-4-dehydro-beta-L-rhamnose [RHEA:16969]

Pathway: dTDP-L-rhamnose biosynthesis (carbohydrate biosynthesis) in Methanobrevibacter ruminantium M1.
